EMBL GEMs Salinimicrobium xinjiangense DSM 19287: Lysine metabolism
Organism: Salinimicrobium xinjiangense DSM 19287
16 reactions and 8 genes.
The model file names no subsystems; reactions are grouped by the subsystem or pathway that their identifiers have in BiGG, VMH, KEGG or MetaCyc, so a group may be only a fragment of its pathway.

1. Lysine oxygenase, EC 1.13.12.2
   L-Lysine + O2 => CO2 + H+ + H2O + 5-Aminopentanamide  (cytosol)
   Genes: WP_029036904.1

2. APENTAMAH, EC 3.5.1.30
   H2O + 5-Aminopentanamide => 5-Aminopentanoate + Ammonia  (cytosol)
   Genes: WP_029037547.1

3. 5-aminopentanoate:2-oxoglutarate aminotransferase, EC 2.6.1.48
   2-Oxoglutarate + 5-Aminopentanoate <=> L-Glutamate + 5-Oxopentanoate  (cytosol)

4. 2 aminoadipate transaminase, EC 2.6.1.39
   L-Glutamate + 2 Oxoadipate <=> 2-Oxoglutarate + L 2 Aminoadipate  (cytosol)

5. D Lysine2 oxoglutarate aminotransferase
   2-Oxoglutarate + D-Lysine <=> D-Glutamate + 6-Amino-2-oxohexanoate  (cytosol)

6. PPD2CSPp spontaneous cyclization reaction
   6-Amino-2-oxohexanoate <=> H2O + Delta1-Piperideine-2-carboxylate  (cytosol)

7. L PipecolateNADP 2 oxidoreductase, EC 1.5.1.21
   H+ + NADPH + Delta1-Piperideine-2-carboxylate => NADP+ + L-Pipecolate  (cytosol)

8. L Pipecolateoxygen 1 6 oxidoreductase, EC 1.5.3.7
   O2 + L-Pipecolate => H+ + Hydrogen peroxide + 2,3,4,5-Tetrahydropyridine-2-carboxylate  (cytosol)

9. AAPSAS, EC 1.2.1.31, 1.4.1.18
   H+ + H2O + 2,3,4,5-Tetrahydropyridine-2-carboxylate <=> L 2 Aminoadipate 6 semialdehyde  (cytosol)

10. L-aminoadipate-semialdehyde dehydrogenase (NADH), EC 1.2.1.31
   H2O + NAD+ + L 2 Aminoadipate 6 semialdehyde => 2 H+ + NADH + L 2 Aminoadipate  (cytosol)
   Genes: WP_029038095.1

11. Glutarate-semialdehyde:NAD+ oxidoreductase, EC 1.2.1.20
   H2O + NAD+ + 5-Oxopentanoate => 2 H+ + NADH + Glutarate  (cytosol)
   Genes: WP_029036847.1 or WP_029038224.1

12. Glutaryl-CoA synthetase, EC 6.2.1.6
   ATP + CoA + Glutarate => ADP + Phosphate + Glutaryl-CoA  (cytosol)
   Genes: WP_029036827.1

13. Glutaryl-CoA dehydrogenase (citosol), EC 1.3.99.7
   FAD + H+ + Glutaryl-CoA => Crotonoyl-CoA + CO2 + FADH2  (cytosol)
   Genes: WP_029037277.1

14. Lysine racemase, EC 5.1.1.9
   L-Lysine <=> D-Lysine  (cytosol)

15. 2 Oxoadipatelipoamde 2 oxidoreductase decarboxylating and acceptor succinylating, EC 1.2.4.2
   H+ + 2 Oxoadipate + Lipoamide => CO2 + S-Glutaryldihydrolipoamide  (cytosol)

16. Glutaryl CoAdihydrolipoamide S succinyltransferase, EC 2.3.1.61
   CoA + S-Glutaryldihydrolipoamide => Dihydrolipoamide + Glutaryl-CoA  (cytosol)
   Genes: WP_029038237.1

Genes: WP_029038095.1, WP_029037547.1, WP_029036827.1, WP_029038237.1, WP_029037277.1, WP_029036904.1, WP_029036847.1, WP_029038224.1